Organism: Dioscorea dumetorum
Source: MapMan bin assignment (PLAZA 5.0)

Flavinylation factor (4):
DDU606G0003, DDU607G0006, DDU611G0017, DDU611G0033

Factor (1):
DDU512G0260

MapMan bin: Cellular respiration > tricarboxylic acid cycle > succinate dehydrogenase complex > assembly
Identifier: 2.3.6.2
Parent bin: Cellular respiration > tricarboxylic acid cycle > succinate dehydrogenase complex
Child terms with annotated genes: Cellular respiration > tricarboxylic acid cycle > succinate dehydrogenase complex > assembly > flavinylation factor (SDHAF2) (4); Cellular respiration > tricarboxylic acid cycle > succinate dehydrogenase complex > assembly > assembly factor (SDHAF4) (1)
